Organism: Amborella trichopoda

Inferred computationally, by protein orthology, from the curated rice pathway; names of forms and residue numbers follow that pathway's proteins.

Steps (the source gives no order; links and order are inferred where one step's product is used by another):

Step 1: Expression of PhyB under long day photoperiod
Outputs: LOC18431258
Takes place in: nucleoplasm
Activators (+): Long day Photoperiod
Followed by: step 2

Step 2: Expression of Hd1 under long day photoperiod
Outputs: LOC18434032
Takes place in: nucleoplasm
Inhibited by: LOC18431258 | HDR1:OSK4 | COP1 | Hd1:Ghd7
Where:
  HDR1:OSK4 = complex of Ghost homologue of HDR1, LOC18427100
  Hd1:Ghd7 = complex of Ghost homologue of Ghd7, LOC18434032
Followed by: step 3

Step 3: Formation of OsHAPL1:DTH8:Hd1 regulatory complex
Equation: AMTR_s00010p00239530 + LOC18434032 + LOC18427104 -> OsHAPL1:DTH8:Hd1
Takes place in: nucleoplasm
Where:
  OsHAPL1:DTH8:Hd1 = complex of AMTR_s00010p00239530, LOC18434032, LOC18427104

Step 4: Expression of MADS14 under long day photoperiod
Outputs: AP1
Takes place in: nucleoplasm

Step 5: Expression of MADS15 under long day photoperiod
Outputs: AP1
Takes place in: nucleoplasm

Step 6: Expression of IDS1
Outputs: LOC18434907
Takes place in: nucleoplasm

Step 7: Formation of EMF2B and VIL2 complex
Equation: LOC18428291 + VRN5 -> EMF2B:VIL2
Takes place in: nucleoplasm
Where:
  EMF2B:VIL2 = complex of LOC18428291, VRN5

Genes (10): AMTR_s00010p00239530, AP1, COP1, LOC18427100, LOC18427104, LOC18428291, LOC18431258, LOC18434032, LOC18434907, VRN5

Name of the pathway: Long day regulated expression of florigens
Plant Reactome R-ATR-8934036; GO: inflorescence development (GO:0010229)

Part of: Inflorescence development